One subsystem of EMBL GEMs Lactobacillus kimchicus JCM 15530, a genome-scale metabolic model of Lactobacillus kimchicus JCM 15530: 6 reactions and 7 genes.
The model file names no subsystems; reactions are grouped by the subsystem or pathway that their identifiers have in BiGG, VMH, KEGG or MetaCyc, so a group may be only a fragment of its pathway.

1. Alanyl aminopeptidase (cys-gly), EC 3.4.13.18
   Cys-Gly + H2O -> L-Cysteine + Glycine  (cytosol)
   Genes: WP_056942068.1 or WP_056942553.1

2. Cysteine Desulfhydrase, EC 4.4.1.8
   L-Cysteine + H2O -> Hydrogen sulfide + Ammonium + Pyruvate  (cytosol)
   Genes: WP_056942959.1

3. Cysteine synthase, EC 2.5.1.65
   O-Acetyl-L-serine + Hydrogen sulfide -> Acetate + L-Cysteine + H+  (cytosol)
   Genes: WP_056942958.1

4. Sulfate adenyltransferase, EC 2.7.7.4
   ATP + GTP + H2O + Sulfate -> Adenosine 5'-phosphosulfate + GDP + Phosphate + Diphosphate  (cytosol)
   Genes: WP_054659658.1

5. Serine O-acetyltransferase, EC 2.3.1.30
   Acetyl-CoA + L-Serine <-> O-Acetyl-L-serine + CoA  (cytosol)
   Genes: WP_056942960.1

6. O-acetyl-L-serine sulfhydrylase, EC 2.5.1.47
   O-Acetyl-L-serine + Thiosulfate -> Acetate + S-Sulfo-L-cysteine  (cytosol)
   Genes: WP_056943162.1

Genes: WP_056942068.1, WP_056942553.1, WP_056942959.1, WP_056942958.1, WP_054659658.1, WP_056942960.1, WP_056943162.1

Subsystem: Cysteine Metabolism